EMBL GEMs Alishewanella agri BL06: Cell Envelope Biosynthesis
Organism: Alishewanella agri BL06
119 reactions and 38 genes.
The model file names no subsystems; reactions are grouped by the subsystem or pathway that their identifiers have in BiGG, VMH, KEGG or MetaCyc, so a group may be only a fragment of its pathway.

reaction | equation | compartment | EC | gene rule | PMID
3-oxoacyl-[acyl-carrier-protein] reductase (n-C4:0) | Acetoacetyl-ACP + H+ + Nicotinamide adenine dinucleotide phosphate - reduced ⇌ (3R)-3-Hydroxyacyl-[acyl-carrier protein] + Nicotinamide adenine dinucleotide phosphate | cytosol | 1.1.1.100 | WP_008983783.1 or WP_039925270.1 | -
3-hydroxyacyl-[acyl-carrier-protein] dehydratase (n-C4:0) | (3R)-3-Hydroxyacyl-[acyl-carrier protein] → But-2-enoyl-[acyl-carrier protein] + H2O | cytosol | 4.2.1.58 | WP_008951400.1 or WP_008983487.1 | -
Enoyl-[acyl-carrier-protein] reductase (NADPH) (n-C4:0) | But-2-enoyl-[acyl-carrier protein] + H+ + Nicotinamide adenine dinucleotide phosphate - reduced → Butyryl-ACP (n-C4:0ACP) + Nicotinamide adenine dinucleotide phosphate | cytosol | 2.3.1.86 | - | -
3-oxoacyl-[acyl-carrier-protein] synthase (n-C6:0) | Butyryl-ACP (n-C4:0ACP) + H+ + Malonyl-[acyl-carrier protein] → 3-Oxohexanoyl-[acyl-carrier protein] + Acyl carrier protein + CO2 | cytosol | 2.3.1.86 | WP_008983251.1 or WP_008983679.1 or WP_008984217.1 | -
3-oxoacyl-[acyl-carrier-protein] reductase (n-C6:0) | 3-Oxohexanoyl-[acyl-carrier protein] + H+ + Nicotinamide adenine dinucleotide phosphate - reduced ⇌ (R)-3-Hydroxyhexanoyl-[acyl-carrier protein] + Nicotinamide adenine dinucleotide phosphate | cytosol | 2.3.1.86 | WP_008983783.1 or WP_039925270.1 | -
3-hydroxyacyl-[acyl-carrier-protein] dehydratase (n-C6:0) | (R)-3-Hydroxyhexanoyl-[acyl-carrier protein] → H2O + Trans-Hex-2-enoyl-[acyl-carrier protein] | cytosol | 4.2.1.59 | WP_008951400.1 or WP_008983487.1 | -
Enoyl-[acyl-carrier-protein] reductase (NADH) (n-C6:0) | H+ + Nicotinamide adenine dinucleotide - reduced + Trans-Hex-2-enoyl-[acyl-carrier protein] → Hexanoyl-ACP (n-C6:0ACP) + Nicotinamide adenine dinucleotide | cytosol | 2.3.1.- | - | -
3-oxoacyl-[acyl-carrier-protein] synthase (n-C8:0) | H+ + Hexanoyl-ACP (n-C6:0ACP) + Malonyl-[acyl-carrier protein] → 3-Oxooctanoyl-[acyl-carrier protein] + Acyl carrier protein + CO2 | cytosol | 2.3.1.86 | WP_008983251.1 or WP_008983679.1 or WP_008984217.1 | -
3-oxoacyl-[acyl-carrier-protein] reductase (n-C8:0) | 3-Oxooctanoyl-[acyl-carrier protein] + H+ + Nicotinamide adenine dinucleotide phosphate - reduced ⇌ (R)-3-Hydroxyoctanoyl-[acyl-carrier protein] + Nicotinamide adenine dinucleotide phosphate | cytosol | 2.3.1.86 | WP_008983783.1 or WP_039925270.1 | -
3-hydroxyacyl-[acyl-carrier-protein] dehydratase (n-C8:0) | (R)-3-Hydroxyoctanoyl-[acyl-carrier protein] → H2O + Trans-Oct-2-enoyl-[acyl-carrier protein] | cytosol | 4.2.1.59 | WP_008951400.1 or WP_008983487.1 | -
Enoyl-[acyl-carrier-protein] reductase (NADH) (n-C8:0) | H+ + Nicotinamide adenine dinucleotide - reduced + Trans-Oct-2-enoyl-[acyl-carrier protein] → Nicotinamide adenine dinucleotide + Octanoyl-ACP (n-C8:0ACP) | cytosol | 2.3.1.- | - | -
3-oxoacyl-[acyl-carrier-protein] synthase (n-C10:0) | H+ + Malonyl-[acyl-carrier protein] + Octanoyl-ACP (n-C8:0ACP) → 3-Oxodecanoyl-[acyl-carrier protein] + Acyl carrier protein + CO2 | cytosol | 2.3.1.86 | WP_008983251.1 or WP_008983679.1 or WP_008984217.1 | -
3-oxoacyl-[acyl-carrier-protein] reductase (n-C10:0) | 3-Oxodecanoyl-[acyl-carrier protein] + H+ + Nicotinamide adenine dinucleotide phosphate - reduced ⇌ (R)-3-Hydroxydecanoyl-[acyl-carrier protein] + Nicotinamide adenine dinucleotide phosphate | cytosol | 2.3.1.86 | WP_008983783.1 or WP_039925270.1 | -
3-hydroxyacyl-[acyl-carrier-protein] dehydratase (n-C10:0) | (R)-3-Hydroxydecanoyl-[acyl-carrier protein] → H2O + Trans-Dec-2-enoyl-[acyl-carrier protein] | cytosol | 4.2.1.59 | WP_008951400.1 or WP_008983487.1 | -
Trans-2-decenoyl-ACP isomerase | Trans-Dec-2-enoyl-[acyl-carrier protein] ⇌ Cis-dec-3-enoyl-[acyl-carrier protein] (n-C10:1) | cytosol | - | WP_008983487.1 | -
3-oxoacyl-[acyl-carrier-protein] synthase (n-C12:1) | Cis-dec-3-enoyl-[acyl-carrier protein] (n-C10:1) + H+ + Malonyl-[acyl-carrier protein] → 3-oxo-cis-dodec-5-enoyl-[acyl-carrier protein] + Acyl carrier protein + CO2 | cytosol | 2.3.1.41 | WP_008983251.1 or WP_008984217.1 | -
3-oxoacyl-[acyl-carrier-protein] reductase (n-C12:1) | 3-oxo-cis-dodec-5-enoyl-[acyl-carrier protein] + H+ + Nicotinamide adenine dinucleotide phosphate - reduced → (R)-3-hydroxy-cis-dodec-5-enoyl-[acyl-carrier protein] + Nicotinamide adenine dinucleotide phosphate | cytosol | 1.1.1.100 | WP_008983783.1 or WP_039925270.1 | -
3-hydroxyacyl-[acyl-carrier-protein] dehydratase (n-C12:1) | (R)-3-hydroxy-cis-dodec-5-enoyl-[acyl-carrier protein] → H2O + Trans-3-cis-5-dodecenoyl-[acyl-carrier protein] | cytosol | 4.2.1.61 | WP_008951400.1 or WP_008983487.1 | -
Enoyl-[acyl-carrier-protein] reductase (NADPH) (n-C12:1) | H+ + Nicotinamide adenine dinucleotide phosphate - reduced + Trans-3-cis-5-dodecenoyl-[acyl-carrier protein] → Cis-dodec-5-enoyl-[acyl-carrier protein] (n-C12:1) + Nicotinamide adenine dinucleotide phosphate | cytosol | 1.3.1.10 | - | -
3-oxoacyl-[acyl-carrier-protein] synthase (n-C14:1) | Cis-dodec-5-enoyl-[acyl-carrier protein] (n-C12:1) + H+ + Malonyl-[acyl-carrier protein] → 3-oxo-cis-myristol-7-eoyl-[acyl-carrier protein] + Acyl carrier protein + CO2 | cytosol | 2.3.1.41 | WP_008983251.1 or WP_008984217.1 | -
3-oxoacyl-[acyl-carrier-protein] reductase (n-C14:1) | 3-oxo-cis-myristol-7-eoyl-[acyl-carrier protein] + H+ + Nicotinamide adenine dinucleotide phosphate - reduced → (R)-3-hydroxy-cis-myristol-7-eoyl-[acyl-carrier protein] + Nicotinamide adenine dinucleotide phosphate | cytosol | 1.1.1.100 | WP_008983783.1 or WP_039925270.1 | -
3-hydroxyacyl-[acyl-carrier-protein] dehydratase (n-C14:1) | (R)-3-hydroxy-cis-myristol-7-eoyl-[acyl-carrier protein] → H2O + Trans-3-cis-7-myristoleoyl-[acyl-carrier protein] | cytosol | 4.2.1.61 | WP_008951400.1 or WP_008983487.1 | -
Enoyl-[acyl-carrier-protein] reductase (NADH) (n-C14:1) | H+ + Nicotinamide adenine dinucleotide - reduced + Trans-3-cis-7-myristoleoyl-[acyl-carrier protein] → Nicotinamide adenine dinucleotide + Cis-tetradec-7-enoyl-[acyl-carrier protein] (n-C14:1) | cytosol | 1.3.1.9 | - | -
3-oxoacyl-[acyl-carrier-protein] synthase (n-C16:1) | H+ + Malonyl-[acyl-carrier protein] + Cis-tetradec-7-enoyl-[acyl-carrier protein] (n-C14:1) → 3-oxo-cis-palm-9-eoyl-[acyl-carrier protein] + Acyl carrier protein + CO2 | cytosol | 2.3.1.41 | WP_008983251.1 or WP_008984217.1 | -
3-oxoacyl-[acyl-carrier-protein] reductase (n-C16:1) | 3-oxo-cis-palm-9-eoyl-[acyl-carrier protein] + H+ + Nicotinamide adenine dinucleotide phosphate - reduced → (R)-3-hydroxy-cis-palm-9-eoyl-[acyl-carrier protein] + Nicotinamide adenine dinucleotide phosphate | cytosol | 1.1.1.100 | WP_008983783.1 or WP_039925270.1 | -
3-hydroxyacyl-[acyl-carrier-protein] dehydratase (n-C16:1) | (R)-3-hydroxy-cis-palm-9-eoyl-[acyl-carrier protein] → H2O + Trans-3-cis-9-palmitoleoyl-[acyl-carrier protein] | cytosol | 4.2.1.61 | WP_008951400.1 or WP_008983487.1 | -
Enoyl-[acyl-carrier-protein] reductase (NADH) (n-C16:1) | H+ + Nicotinamide adenine dinucleotide - reduced + Trans-3-cis-9-palmitoleoyl-[acyl-carrier protein] → Cis-hexadec-9-enoyl-[acyl-carrier protein] (n-C16:1) + Nicotinamide adenine dinucleotide | cytosol | 1.3.1.9 | - | -
3-oxoacyl-[acyl-carrier-protein] synthase (n-C18:1) | H+ + Cis-hexadec-9-enoyl-[acyl-carrier protein] (n-C16:1) + Malonyl-[acyl-carrier protein] → 3-oxo-cis-vacc-11-enoyl-[acyl-carrier protein] + Acyl carrier protein + CO2 | cytosol | 2.3.1.179 | WP_008983251.1 or WP_008983679.1 or WP_008984217.1 | -
3-oxoacyl-[acyl-carrier-protein] reductase (n-C18:1) | 3-oxo-cis-vacc-11-enoyl-[acyl-carrier protein] + H+ + Nicotinamide adenine dinucleotide phosphate - reduced → (R)-3-hydroxy-cis-vacc-11-enoyl-[acyl-carrier protein] + Nicotinamide adenine dinucleotide phosphate | cytosol | 1.1.1.100 | WP_008983783.1 or WP_039925270.1 | -
3-hydroxyacyl-[acyl-carrier-protein] dehydratase (n-C18:1) | (R)-3-hydroxy-cis-vacc-11-enoyl-[acyl-carrier protein] → H2O + Trans-3-cis-11-vacceoyl-[acyl-carrier protein] | cytosol | 4.2.1.61 | WP_008951400.1 or WP_008983487.1 | -
Enoyl-[acyl-carrier-protein] reductase (NADPH) (n-C18:1) | H+ + Nicotinamide adenine dinucleotide phosphate - reduced + Trans-3-cis-11-vacceoyl-[acyl-carrier protein] → Nicotinamide adenine dinucleotide phosphate + Cis-octadec-11-enoyl-[acyl-carrier protein] (n-C18:1) | cytosol | 1.3.1.10 | - | -
Acyl-[acyl-carrier-protein] synthetase (n-C14:0) | Acyl carrier protein + ATP + Tetradecanoate (n-C14:0) → AMP + Myristoyl-ACP (n-C14:0ACP) + Diphosphate | cytosol | 6.2.1.20 | WP_008983993.1 or WP_008985764.1 | -
3-oxoacyl-[acyl-carrier-protein] synthase (n-C16:0) | H+ + Malonyl-[acyl-carrier protein] + Myristoyl-ACP (n-C14:0ACP) → 3-Oxohexadecanoyl-[acyl-carrier protein] + Acyl carrier protein + CO2 | cytosol | 2.3.1.86 | WP_008983251.1 or WP_008983679.1 or WP_008984217.1 | -
3-oxoacyl-[acyl-carrier-protein] reductase (n-C16:0) | 3-Oxohexadecanoyl-[acyl-carrier protein] + H+ + Nicotinamide adenine dinucleotide phosphate - reduced ⇌ R-3-hydroxypalmitoyl-[acyl-carrier protein] + Nicotinamide adenine dinucleotide phosphate | cytosol | 2.3.1.86 | WP_008983783.1 or WP_039925270.1 | -
3-hydroxyacyl-[acyl-carrier-protein] dehydratase (n-C16:0) | R-3-hydroxypalmitoyl-[acyl-carrier protein] → H2O + Trans-Hexadec-2-enoyl-[acyl-carrier protein] | cytosol | 4.2.1.59 | WP_008951400.1 or WP_008983487.1 | -
Enoyl-[acyl-carrier-protein] reductase (NADPH) (n-C16:0) | H+ + Nicotinamide adenine dinucleotide phosphate - reduced + Trans-Hexadec-2-enoyl-[acyl-carrier protein] → Nicotinamide adenine dinucleotide phosphate + Palmitoyl-ACP (n-C16:0ACP) | cytosol | 1.3.1.10 | - | -
3-oxoacyl-[acyl-carrier-protein] synthase (n-C18:0) | H+ + Malonyl-[acyl-carrier protein] + Palmitoyl-ACP (n-C16:0ACP) → 3-Oxooctadecanoyl-[acyl-carrier protein] + Acyl carrier protein + CO2 | cytosol | 2.3.1.41 | WP_008983251.1 or WP_008983679.1 or WP_008984217.1 | -
3-oxoacyl-[acyl-carrier-protein] reductase (n-C18:0) | 3-Oxooctadecanoyl-[acyl-carrier protein] + H+ + Nicotinamide adenine dinucleotide phosphate - reduced ⇌ (R)-3-Hydroxyoctadecanoyl-[acyl-carrier protein] + Nicotinamide adenine dinucleotide phosphate | cytosol | 1.1.1.100 | WP_008983783.1 or WP_039925270.1 | -
3-hydroxyacyl-[acyl-carrier-protein] dehydratase (n-C18:0) | (R)-3-Hydroxyoctadecanoyl-[acyl-carrier protein] → H2O + Trans-octadec-2-enoyl-[acyl-carrier protein] | cytosol | 4.2.1.61 | WP_008951400.1 or WP_008983487.1 | -
Enoyl-[acyl-carrier-protein] reductase (NADPH) (n-C18:0) | H+ + Nicotinamide adenine dinucleotide phosphate - reduced + Trans-octadec-2-enoyl-[acyl-carrier protein] → Nicotinamide adenine dinucleotide phosphate + Octadecanoyl-ACP (n-C18:0ACP) | cytosol | 1.3.1.10 | - | -
Acyl-[acyl-carrier-protein] synthetase  (n-C14:1) | Acyl carrier protein + ATP + Tetradecenoate (n-C14:1) → AMP + Diphosphate + Cis-tetradec-7-enoyl-[acyl-carrier protein] (n-C14:1) | cytosol | 6.2.1.20 | WP_008983993.1 or WP_008985764.1 | -
Fatty-acyl-ACP hydrolase | H2O + Cis-tetradec-7-enoyl-[acyl-carrier protein] (n-C14:1) → Acyl carrier protein + H+ + Tetradecenoate (n-C14:1) | cytosol | 3.1.2.14 | WP_008983976.1 | -
Acyl-[acyl-carrier-protein] synthetase  (n-C16:0) | Acyl carrier protein + ATP + Hexadecanoate (n-C16:0) → AMP + Palmitoyl-ACP (n-C16:0ACP) + Diphosphate | cytosol | 6.2.1.20 | WP_008983993.1 or WP_008985764.1 | -
Fatty-acyl-ACP hydrolase | H2O + Palmitoyl-ACP (n-C16:0ACP) → Acyl carrier protein + H+ + Hexadecanoate (n-C16:0) | cytosol | 3.1.2.14 | WP_008983976.1 | -
Acyl-[acyl-carrier-protein] synthetase  (n-C16:1) | Acyl carrier protein + ATP + Hexadecenoate (n-C16:1) → AMP + Cis-hexadec-9-enoyl-[acyl-carrier protein] (n-C16:1) + Diphosphate | cytosol | - | WP_008983993.1 or WP_008985764.1 | -
Fatty-acyl-ACP hydrolase | H2O + Cis-hexadec-9-enoyl-[acyl-carrier protein] (n-C16:1) → Acyl carrier protein + H+ + Hexadecenoate (n-C16:1) | cytosol | 3.1.2.14 | WP_008983976.1 | -
Acyl-[acyl-carrier-protein] synthetase  (n-C18:1) | Acyl carrier protein + ATP + Octadecenoate (n-C18:1) → AMP + Cis-octadec-11-enoyl-[acyl-carrier protein] (n-C18:1) + Diphosphate | cytosol | - | WP_008983993.1 or WP_008985764.1 | -
Acyl-[acyl-carrier-protein] synthetase  (n-C18:0) | Acyl carrier protein + ATP + Octadecanoate (n-C18:0) → AMP + Octadecanoyl-ACP (n-C18:0ACP) + Diphosphate | cytosol | 6.2.1.20 | WP_008983993.1 or WP_008985764.1 | -
Acyl-[acyl-carrier-protein] synthetase  (n-C12:0) | Acyl carrier protein + ATP + Dodecanoate (n-C12:0) → AMP + Dodecanoyl-ACP (n-C12:0ACP) + Diphosphate | cytosol | 6.2.1. | WP_008983993.1 or WP_008985764.1 | -
3-oxoacyl-[acyl-carrier-protein] synthase (n-C14:0) | Dodecanoyl-ACP (n-C12:0ACP) + H+ + Malonyl-[acyl-carrier protein] → 3-Oxotetradecanoyl-[acyl-carrier protein] + Acyl carrier protein + CO2 | cytosol | 2.3.1.86 | WP_008983251.1 or WP_008983679.1 or WP_008984217.1 | -
3-oxoacyl-[acyl-carrier-protein] reductase (n-C14:0) | 3-Oxotetradecanoyl-[acyl-carrier protein] + H+ + Nicotinamide adenine dinucleotide phosphate - reduced ⇌ (R)-3-Hydroxytetradecanoyl-[acyl-carrier protein] + Nicotinamide adenine dinucleotide phosphate | cytosol | 2.3.1.86 | WP_008983783.1 or WP_039925270.1 | -
3-hydroxyacyl-[acyl-carrier-protein] dehydratase (n-C14:0) | (R)-3-Hydroxytetradecanoyl-[acyl-carrier protein] → H2O + Trans-Tetradec-2-enoyl-[acyl-carrier protein] | cytosol | 4.2.1.59 | WP_008951400.1 or WP_008983487.1 | -
Enoyl-[acyl-carrier-protein] reductase (NADH) (n-C14:0) | H+ + Nicotinamide adenine dinucleotide - reduced + Trans-Tetradec-2-enoyl-[acyl-carrier protein] → Myristoyl-ACP (n-C14:0ACP) + Nicotinamide adenine dinucleotide | cytosol | 2.3.1.- | - | -
Fatty-acyl-ACP hydrolase | H2O + Myristoyl-ACP (n-C14:0ACP) → Acyl carrier protein + H+ + Tetradecanoate (n-C14:0) | cytosol | 3.1.2.14 | WP_008983976.1 | -
Acyl-[acyl-carrier-protein] synthetase  (n-C10:0) | Acyl carrier protein + ATP + Decanoate (n-C10:0) → AMP + Decanoyl-ACP (n-C10:0ACP) + Diphosphate | cytosol | 6.2.1.20 | WP_008983993.1 or WP_008985764.1 | -
3-oxoacyl-[acyl-carrier-protein] synthase (n-C12:0) | Decanoyl-ACP (n-C10:0ACP) + H+ + Malonyl-[acyl-carrier protein] → 3-Oxododecanoyl-[acyl-carrier protein] + Acyl carrier protein + CO2 | cytosol | 2.3.1.86 | WP_008983251.1 or WP_008983679.1 or WP_008984217.1 | -
3-oxoacyl-[acyl-carrier-protein] reductase (n-C12:0) | 3-Oxododecanoyl-[acyl-carrier protein] + H+ + Nicotinamide adenine dinucleotide phosphate - reduced ⇌ (R)-3-Hydroxydodecanoyl-[acyl-carrier protein] + Nicotinamide adenine dinucleotide phosphate | cytosol | 2.3.1.86 | WP_008983783.1 or WP_039925270.1 | -
3-hydroxyacyl-[acyl-carrier-protein] dehydratase (n-C12:0) | (R)-3-Hydroxydodecanoyl-[acyl-carrier protein] → H2O + Trans-Dodec-2-enoyl-[acyl-carrier protein] | cytosol | 4.2.1.59 | WP_008951400.1 or WP_008983487.1 | -
Enoyl-[acyl-carrier-protein] reductase (NADPH) (n-C12:0) | H+ + Nicotinamide adenine dinucleotide phosphate - reduced + Trans-Dodec-2-enoyl-[acyl-carrier protein] → Dodecanoyl-ACP (n-C12:0ACP) + Nicotinamide adenine dinucleotide phosphate | cytosol | 2.3.1.86 | - | -
Fatty-acyl-ACP hydrolase | Dodecanoyl-ACP (n-C12:0ACP) + H2O → Acyl carrier protein + Dodecanoate (n-C12:0) + H+ | cytosol | 3.1.2.21 | WP_008983976.1 | -
Acyl-[acyl-carrier-protein] synthetase  (n-C8:0) | Acyl carrier protein + ATP + Octanoate (n-C8:0) → AMP + Octanoyl-ACP (n-C8:0ACP) + Diphosphate | cytosol | 6.2.1. | WP_008983993.1 or WP_008985764.1 | -
Fatty-acyl-ACP hydrolase | H2O + Octanoyl-ACP (n-C8:0ACP) → Acyl carrier protein + H+ + Octanoate (n-C8:0) | cytosol | 3.1.2.21 | WP_008983976.1 | -
Fatty-acyl-ACP hydrolase | Decanoyl-ACP (n-C10:0ACP) + H2O → Acyl carrier protein + Decanoate (n-C10:0) + H+ | cytosol | 3.1.2.21 | WP_008983976.1 | -
D-alanine-D-alanine ligase (reversible) | 2 D-Alanine + ATP ⇌ ADP + D-Alanyl-D-alanine + H+ + Phosphate | cytosol | 6.3.2.4 | WP_008984703.1 | -
UDP-N-acetylmuramoyl-L-alanyl-D-glutamyl-meso-2,6-diaminopimeloyl-D-alanyl-D-alanine synthetase | D-Alanyl-D-alanine + ATP + UDP-N-acetylmuramoyl-L-alanyl-D-gamma-glutamyl-meso-2,6-diaminopimelate → ADP + H+ + Phosphate + UDP-N-acetylmuramoyl-L-alanyl-D-glutamyl-meso-2,6-diaminopimeloyl-D-alanyl-D-alanine | cytosol | 6.3.2.10 | WP_008984709.1 | -
Phospho-N-acetylmuramoyl-pentapeptide-transferase (meso-2,6-diaminopimelate) | Undecaprenyl phosphate + UDP-N-acetylmuramoyl-L-alanyl-D-glutamyl-meso-2,6-diaminopimeloyl-D-alanyl-D-alanine → Undecaprenyl-diphospho-N-acetylmuramoyl-L-alanyl-D-glutamyl-meso-2,6-diaminopimeloyl-D-alanyl-D-alanine + UMP | cytosol | 2.7.8.13 | WP_008984708.1 | -
UDP-N-acetylglucosamine-N-acetylmuramyl-(pentapeptide)pyrophosphoryl-undecaprenol N-acetylglucosamine transferase | UDP-N-acetyl-D-glucosamine + Undecaprenyl-diphospho-N-acetylmuramoyl-L-alanyl-D-glutamyl-meso-2,6-diaminopimeloyl-D-alanyl-D-alanine → H+ + Undecaprenyl-diphospho-N-acetylmuramoyl-(N-acetylglucosamine)-L-ala-D-glu-meso-2,6-diaminopimeloyl-D-ala-D-ala + UDP | cytosol | 2.4.1.227 | WP_008984705.1 | -
Ethanolamine ammonia-lyase | Ethanolamine → Acetaldehyde + Ammonium | cytosol | 4.3.1.7 | - | -
Fatty-acid-CoA ligase (decanoate transport via vectoral Co-A coupling) | ATP [cytosol] + Coenzyme A [cytosol] + Decanoate (n-C10:0) [periplasm] + H+ [periplasm] → AMP [cytosol] + Decanoyl-CoA (n-C10:0CoA) [cytosol] + H+ [cytosol] + Diphosphate [cytosol] | several | - | WP_008983993.1 or WP_008984099.1 | -
Fatty-acid-CoA thioesterase (decanoate) | Decanoyl-CoA (n-C10:0CoA) + H2O → Coenzyme A + Decanoate (n-C10:0) + H+ | cytosol | 3.1.2.2 | WP_008985150.1 | -
Fatty-acid-CoA ligase (dodecanoate transport via vectoral Co-A coupling) | ATP [cytosol] + Coenzyme A [cytosol] + Dodecanoate (n-C12:0) [periplasm] + H+ [periplasm] → AMP [cytosol] + Dodecanoyl-CoA (n-C12:0CoA) [cytosol] + H+ [cytosol] + Diphosphate [cytosol] | several | - | WP_008983993.1 or WP_008984099.1 | -
Fatty-acid-CoA thioesterase (dodecanoate) | Dodecanoyl-CoA (n-C12:0CoA) + H2O → Coenzyme A + Dodecanoate (n-C12:0) + H+ | cytosol | 3.1.2.2 | WP_008985150.1 | -
Fatty-acid-CoA ligase (tetradecanoate transport via vectoral Co-A coupling) | ATP [cytosol] + Coenzyme A [cytosol] + H+ [periplasm] + Tetradecanoate (n-C14:0) [periplasm] → AMP [cytosol] + H+ [cytosol] + Diphosphate [cytosol] + Tetradecanoyl-CoA (n-C14:0CoA) [cytosol] | several | - | WP_008983993.1 or WP_008984099.1 | -
Fatty-acid-CoA thioesterase (tetradecanoate) | H2O + Tetradecanoyl-CoA (n-C14:0CoA) → Coenzyme A + H+ + Tetradecanoate (n-C14:0) | cytosol | 3.1.2.2 | WP_008984771.1 or WP_008985150.1 | -
Fatty-acid-CoA ligase (tetradecenoate transport via vectoral Co-A coupling) | ATP [cytosol] + Coenzyme A [cytosol] + H+ [periplasm] + Tetradecenoate (n-C14:1) [periplasm] → AMP [cytosol] + H+ [cytosol] + Diphosphate [cytosol] + Tetradecenoyl-CoA (n-C14:1CoA) [cytosol] | several | - | WP_008983993.1 or WP_008984099.1 | -
Fatty-acid-CoA thioesterase (tetradecenoate) | H2O + Tetradecenoyl-CoA (n-C14:1CoA) → Coenzyme A + H+ + Tetradecenoate (n-C14:1) | cytosol | - | WP_008985150.1 | -
Fatty-acid-CoA ligase (hexadecanoate transport via vectoral Co-A coupling) | ATP [cytosol] + Coenzyme A [cytosol] + H+ [periplasm] + Hexadecanoate (n-C16:0) [periplasm] → AMP [cytosol] + H+ [cytosol] + Palmitoyl-CoA (n-C16:0CoA) [cytosol] + Diphosphate [cytosol] | several | - | WP_008983993.1 or WP_008984099.1 | -
Fatty-acid-CoA thioesterase (hexadecanoate) | H2O + Palmitoyl-CoA (n-C16:0CoA) → Coenzyme A + H+ + Hexadecanoate (n-C16:0) | cytosol | 3.1.2.22 | WP_008984771.1 or WP_008985150.1 | -
Fatty-acid-CoA ligase (hexadecenoate transport via vectoral Co-A coupling) | ATP [cytosol] + Coenzyme A [cytosol] + H+ [periplasm] + Hexadecenoate (n-C16:1) [periplasm] → AMP [cytosol] + H+ [cytosol] + Hexadecenoyl-CoA (n-C16:1CoA) [cytosol] + Diphosphate [cytosol] | several | - | WP_008983993.1 or WP_008984099.1 | -
Fatty-acid-CoA thioesterase (hexadecenoate) | H2O + Hexadecenoyl-CoA (n-C16:1CoA) → Coenzyme A + H+ + Hexadecenoate (n-C16:1) | cytosol | - | WP_008984771.1 or WP_008985150.1 | -
Fatty-acid-CoA ligase (octadecanoate transport via vectoral Co-A coupling) | ATP [cytosol] + Coenzyme A [cytosol] + H+ [periplasm] + Octadecanoate (n-C18:0) [periplasm] → AMP [cytosol] + H+ [cytosol] + Diphosphate [cytosol] + Stearoyl-CoA (n-C18:0CoA) [cytosol] | several | - | WP_008983993.1 or WP_008984099.1 | -
Fatty-acid-CoA thioesterase (octadecanoate) | H2O + Stearoyl-CoA (n-C18:0CoA) → Coenzyme A + H+ + Octadecanoate (n-C18:0) | cytosol | 3.1.2.2 | WP_008985150.1 | -
Fatty-acid-CoA ligase (octadecenoate transport via vectoral Co-A coupling) | ATP [cytosol] + Coenzyme A [cytosol] + H+ [periplasm] + Octadecenoate (n-C18:1) [periplasm] → AMP [cytosol] + H+ [cytosol] + Octadecenoyl-CoA (n-C18:1CoA) [cytosol] + Diphosphate [cytosol] | several | - | WP_008983993.1 or WP_008984099.1 | -
Fatty-acid-CoA thioesterase (octadecenoate) | H2O + Octadecenoyl-CoA (n-C18:1CoA) → Coenzyme A + H+ + Octadecenoate (n-C18:1) | cytosol | - | WP_008985150.1 | -
Fatty-acid-CoA ligase (hexanoate transport via vectoral Co-A coupling) | ATP [cytosol] + Coenzyme A [cytosol] + H+ [periplasm] + Hexanoate (n-C6:0) [periplasm] → AMP [cytosol] + H+ [cytosol] + Hexanoyl-CoA (n-C6:0CoA) [cytosol] + Diphosphate [cytosol] | several | - | WP_008983993.1 or WP_008984099.1 | -
Fatty-acid-CoA thioesterase (hexanoate) | H2O + Hexanoyl-CoA (n-C6:0CoA) → Coenzyme A + H+ + Hexanoate (n-C6:0) | cytosol | - | WP_008985150.1 | -
Fatty-acid-CoA ligase (octanoate transport via vectoral Co-A coupling) | ATP [cytosol] + Coenzyme A [cytosol] + H+ [periplasm] + Octanoate (n-C8:0) [periplasm] → AMP [cytosol] + H+ [cytosol] + Octanoyl-CoA (n-C8:0CoA) [cytosol] + Diphosphate [cytosol] | several | - | WP_008983993.1 or WP_008984099.1 | -
Fatty-acid-CoA thioesterase (octanoate) | H2O + Octanoyl-CoA (n-C8:0CoA) → Coenzyme A + H+ + Octanoate (n-C8:0) | cytosol | - | WP_008985150.1 | -
Glucosamine-1-phosphate N-acetyltransferase | Acetyl-CoA + D-Glucosamine 1-phosphate → N-Acetyl-D-glucosamine 1-phosphate + Coenzyme A + H+ | cytosol | 2.3.1.157 | WP_008985003.1 | -
UDP-N-acetylglucosamine diphosphorylase | N-Acetyl-D-glucosamine 1-phosphate + H+ + UTP → Diphosphate + UDP-N-acetyl-D-glucosamine | cytosol | 2.7.7.23 | WP_008985003.1 | -
UDP-N-acetylglucosamine 1-carboxyvinyltransferase | Phosphoenolpyruvate + UDP-N-acetyl-D-glucosamine → Phosphate + UDP-N-acetyl-3-O-(1-carboxyvinyl)-D-glucosamine | cytosol | 2.5.1.7 | WP_008984615.1 | -
UDP-N-acetylenolpyruvoylglucosamine reductase | H+ + Nicotinamide adenine dinucleotide phosphate - reduced + UDP-N-acetyl-3-O-(1-carboxyvinyl)-D-glucosamine → Nicotinamide adenine dinucleotide phosphate + UDP-N-acetylmuramate | cytosol | 1.3.1.98 | WP_008985216.1 | -
UDP-N-acetylmuramoyl-L-alanine synthetase | L-Alanine + ATP + UDP-N-acetylmuramate → ADP + H+ + Phosphate + UDP-N-acetylmuramoyl-L-alanine | cytosol | 6.3.2.8 | WP_008984704.1 | -
UDP-N-acetylmuramoyl-L-alanyl-D-glutamate synthetase | ATP + D-Glutamate + UDP-N-acetylmuramoyl-L-alanine → ADP + H+ + Phosphate + UDP-N-acetylmuramoyl-L-alanyl-D-glutamate | cytosol | 6.3.2.9 | WP_008984707.1 | -
UDP-N-acetylmuramoyl-L-alanyl-D-glutamyl-meso-2,6-diaminopimelate synthetase | Meso-2,6-Diaminoheptanedioate + ATP + UDP-N-acetylmuramoyl-L-alanyl-D-glutamate → ADP + H+ + Phosphate + UDP-N-acetylmuramoyl-L-alanyl-D-gamma-glutamyl-meso-2,6-diaminopimelate | cytosol | 6.3.2.13 | WP_008984710.1 | -
Alpha-D-glucose cytidylyltransferase | CTP + D-Glucose 1-phosphate + H+ ⇌ Diphosphate + CDP-glucose | cytosol | 2.7.7.33 | - | -
CDP glucose 4 6 dehydratase | CDP-glucose → H2O + CDP-4-dehydro-6-deoxy-D-glucose | cytosol | 4.2.1.45 | - | -
CDP 4 dehydro 6 deoxyglucose reductase | H+ + Nicotinamide adenine dinucleotide - reduced + CDP-4-dehydro-6-deoxy-D-glucose → H2O + Nicotinamide adenine dinucleotide + CDP-4-dehydro-3-6-dideoxy-D-glucose | cytosol | - | - | -
CDP abequose synthase | H+ + Nicotinamide adenine dinucleotide - reduced + CDP-4-dehydro-3-6-dideoxy-D-glucose → Nicotinamide adenine dinucleotide + CDP-abequose | cytosol | - | - | -
Abequosyl transferase | CDP-abequose + Undecaprenyl diphosphate galactose-rhamnose-mannose → CDP + H+ + Undecaprenyl diphosphate galactose-rhamnose-mannose-abequose | cytosol | - | - | -
O-antigen Acetyl-Transferase | Acetyl-CoA + Undecaprenyl diphosphate galactose-rhamnose-mannose-abequose → Coenzyme A + Undecaprenyl diphosphate galactose-rhamnose-mannose-abequose-acetyl | cytosol | - | - | -
Glucose-1-phosphate thymidylyltransferase | DTTP + D-Glucose 1-phosphate + H+ → DTDPglucose + Diphosphate | cytosol | 2.7.7.24 | WP_008983860.1 | -
DTDPglucose 4,6-dehydratase | DTDPglucose → DTDP-4-dehydro-6-deoxy-D-glucose + H2O | cytosol | 4.2.1.46 | WP_008983851.1 or WP_008983861.1 | -
DTDP-4-dehydrorhamnose 3,5-epimerase | DTDP-4-dehydro-6-deoxy-D-glucose → DTDP-4-dehydro-6-deoxy-L-mannose | cytosol | 5.1.3.13 | WP_008983868.1 | -
DTDP-4-dehydrorhamnose reductase | DTDP-4-dehydro-6-deoxy-L-mannose + H+ + Nicotinamide adenine dinucleotide phosphate - reduced → DTDP-L-rhamnose + Nicotinamide adenine dinucleotide phosphate | cytosol | 1.1.1.133 | WP_008983870.1 | -
Rhamnosyl transferase | DTDP-L-rhamnose + Undecaprenyl diphosphate galactose → DTDP + H+ + Undecaprenyl diphosphate galactose-rhamnose | cytosol | - | - | -
Mannosyl transferase | GDP-D-mannose + Undecaprenyl diphosphate galactose-rhamnose → GDP + H+ + Undecaprenyl diphosphate galactose-rhamnose-mannose | cytosol | - | - | -
UTP-glucose-1-phosphate uridylyltransferase (irreversible) | D-Glucose 1-phosphate + H+ + UTP → Diphosphate + UDPglucose | cytosol | 2.7.7.9 | WP_008983843.1 | -
UDPglucose 6-dehydrogenase | H2O + 2 Nicotinamide adenine dinucleotide + UDPglucose → 3 H+ + 2 Nicotinamide adenine dinucleotide - reduced + UDP-D-glucuronate | cytosol | 1.1.1.22 | WP_008983845.1 | -
Glutamine-fructose-6-phosphate transaminase | D-Fructose 6-phosphate + L-Glutamine → D-Glucosamine 6-phosphate + L-Glutamate | cytosol | 2.6.1.16 | WP_008984991.1 | -
Phosphoglucosamine mutase | D-Glucosamine 1-phosphate ⇌ D-Glucosamine 6-phosphate | cytosol | 5.4.2.10 | WP_008983365.1 or WP_008985778.1 | -
Mannose-1-phosphate guanylyltransferase (GDP) | GDP + H+ + D-Mannose 1-phosphate → GDP-D-mannose + Phosphate | cytosol | 2.7.7.22 | WP_008983873.1 | -
Myo-inositol 1-phosphatase | H2O + 1D-myo-Inositol 1-phosphate → Myo-Inositol + Phosphate | cytosol | 3.1.3.25 | WP_008607043.1 | -
Phospholipase A (phosphatidylglycerol) | H2O + 0.02 Phosphatidylglycerol (Ecoli) → H+ + 0.36 Hexadecanoate (n-C16:0) + 0.07 Hexadecenoate (n-C16:1) + 0.5 Octadecenoate (n-C18:1) + 0.02 Tetradecanoate (n-C14:0) + 0.05 Tetradecenoate (n-C14:1) + 0.02 Acyl-glycerophosphoglycerol (E.coli) | cytosol | - | WP_008983517.1 | -
Lysophospholipase L (acyl-glycerophosphoglycerol) | H2O + 0.02 Acyl-glycerophosphoglycerol (E.coli) → Glycerophosphoglycerol + H+ + 0.36 Hexadecanoate (n-C16:0) + 0.07 Hexadecenoate (n-C16:1) + 0.5 Octadecenoate (n-C18:1) + 0.02 Tetradecanoate (n-C14:0) + 0.05 Tetradecenoate (n-C14:1) | cytosol | - | WP_008984536.1 | -
Phosphlipase A (phosphatidylethanolamine) | H2O + 0.02 Phosphatidylethanolamine (ecoli) → H+ + 0.36 Hexadecanoate (n-C16:0) + 0.07 Hexadecenoate (n-C16:1) + 0.5 Octadecenoate (n-C18:1) + 0.02 Tetradecanoate (n-C14:0) + 0.05 Tetradecenoate (n-C14:1) + 0.02 Acyl-glycerophosphoethanolamine (E.coli) | cytosol | - | WP_008983517.1 | -
Lysophospholipase L (acyl-glycerophosphoethanolamine) | H2O + 0.02 Acyl-glycerophosphoethanolamine (E.coli) → Sn-Glycero-3-phosphoethanolamine + H+ + 0.36 Hexadecanoate (n-C16:0) + 0.07 Hexadecenoate (n-C16:1) + 0.5 Octadecenoate (n-C18:1) + 0.02 Tetradecanoate (n-C14:0) + 0.05 Tetradecenoate (n-C14:1) | cytosol | - | WP_008984536.1 | -
Undecaprenyl-diphosphatase | H2O + Undecaprenyl diphosphate → H+ + Phosphate + Undecaprenyl phosphate | cytosol | - | WP_008985486.1 | -
Undecaprenol-phosphate galactosephosphotransferase | 2 H+ + Undecaprenyl phosphate + UDPgalactose → UMP + Undecaprenyl diphosphate galactose | cytosol | - | - | -

Genes: WP_008951400.1, WP_008983487.1, WP_008983783.1, WP_039925270.1, WP_008983251.1, WP_008983679.1, WP_008984217.1, WP_008983993.1, WP_008985764.1, WP_008984703.1, WP_008983976.1, WP_008985150.1, WP_008984771.1, WP_008984099.1, WP_008985003.1, WP_008983860.1, WP_008983843.1, WP_008984991.1, WP_008984536.1, WP_008983873.1, WP_008607043.1, WP_008984708.1, WP_008983365.1, WP_008985778.1, WP_008983517.1, WP_008983868.1, WP_008983870.1, WP_008983851.1, WP_008983861.1, WP_008984710.1, WP_008984615.1, WP_008984705.1, WP_008984707.1, WP_008984704.1, WP_008985216.1, WP_008985486.1, WP_008983845.1, WP_008984709.1